One subsystem of Gut microbiome atlas model msp_0281, a genome-scale metabolic model of Catenibacterium sp. CAG:290 (metagenomic species pangenome msp_0281): 15 reactions.
The model file names no subsystems; reactions are grouped by the subsystem or pathway that their identifiers have in BiGG, VMH, KEGG or MetaCyc, so a group may be only a fragment of its pathway.

- 2-Oxoglutarate + L-2-Aminoadipate <=> L-Glutamate + 2-Oxoadipate in the cytosol. L-2-Aminoadipate:2-oxoglutarate aminotransferase (EC 2.6.1.39), no gene assigned.
- 2-Oxoglutarate + N-acetyl-LL-2,6-diaminopimelate <=> L-Glutamate + L-2-Acetamido-6-oxopimelate in the cytosol. Acetyl-L,L-diaminopimelate aminotransferase (EC 2.6.1.-), no gene assigned.
- 2-Oxoglutarate + N-Succinyl-L-2,6-diaminopimelate <=> L-Glutamate + N-Succinyl-L-2-amino-6-oxopimelate in the cytosol. N-Succinyl-L-2,6-diaminoheptanedioate:2-ocoglytarate (EC 2.6.1.17), no gene assigned.
- CoA + N-Succinyl-L-2-amino-6-oxopimelate => H2O + Succinyl-CoA + tetrahydrodipicolinate in the cytosol. Succinyl-CoA:2,3,4,5-tetrahydropyridine-2,6-dicarboxylate (EC 2.3.1.117), no gene assigned.
- NAD + tetrahydrodipicolinate <=> NADH + H+ + Dihydrodipicolinate in the cytosol. 2,3,4,5-Tetrahydrodipicolinate:NAD+ oxidoreductase (EC 1.3.1.26), no gene assigned.
- NADP + tetrahydrodipicolinate <=> NADPH + H+ + Dihydrodipicolinate in the cytosol. 2,3,4,5-Tetrahydrodipicolinate:NADP+ oxidoreductase (EC 1.3.1.26), no gene assigned.
- H2O + Acetyl-CoA + tetrahydrodipicolinate <=> CoA + L-2-Acetamido-6-oxopimelate in the cytosol. Acetyl-CoA:L-2,3,4,5-tetrahydrodipicolinate N2-acetyltransferase (EC 2.3.1.89), no gene assigned.
- H2O + N-acetyl-LL-2,6-diaminopimelate => Acetate + LL-2,6-Diaminopimelate in the cytosol. N6-Acetyl-LL-2,6-diaminoheptanedioate amidohydrolase (EC 3.5.1.47), no gene assigned.
- H2O + N-Succinyl-L-2,6-diaminopimelate <=> Succinate + LL-2,6-Diaminopimelate in the cytosol. N-Succinyl-LL-2,6-diaminoheptanedioate amidohydrolase (EC 3.5.1.18), no gene assigned.
- LL-2,6-Diaminopimelate <=> meso-2,6-Diaminopimelate in the cytosol. LL-2,6-Diaminoheptanedioate 2-epimerase (EC 5.1.1.7), no gene assigned.
- H+ + meso-2,6-Diaminopimelate => CO2 + L-Lysine in the cytosol. meso-2,6-Diaminoheptanedioate carboxy-lyase (EC 4.1.1.20), no gene assigned.
- NADH + 2-Oxoglutarate + L-Lysine + H+ => H2O + NAD + Saccharopine in the cytosol. N6-(L-1,3-Dicarboxypropyl)-L-lysine:NAD+ oxidoreductase (EC 1.5.1.7), no gene assigned.
- ATP + meso-2,6-Diaminopimelate + UDP-N-acetylmuramoyl-L-alanyl-D-glutamate => ADP + Phosphate + H+ + UDP-N-acetylmuramoyl-L-alanyl-D-gamma-glutamyl-meso-2-6-diaminopimelate in the cytosol. UDP-N-acetylmuramoyl-L-alanyl-D-glutamate:meso-2,6- (EC 6.3.2.13), no gene assigned.
- ATP + Ala-Ala + UDP-N-acetylmuramoyl-L-alanyl-D-gamma-glutamyl-meso-2-6-diaminopimelate => ADP + Phosphate + H+ + UDP-N-acetylmuramoyl-L-alanyl-D-glutamyl-6-carboxy-L-lysyl-D-alanyl- D-alanine in the cytosol. UDP-N-acetylmuramoyl-L-alanyl-D-glutamyl-meso-2,6- (EC 6.3.2.10, 6.3.2.15), no gene assigned.
- 2-Oxoglutarate + LL-2,6-Diaminopimelate => H2O + L-Glutamate + H+ + tetrahydrodipicolinate in the cytosol. LL-2,6-diaminoheptanedioate:2-oxoglutarate aminotransferase (EC 2.6.1.83), no gene assigned.

Subsystem: Lysine biosynthesis